# Solute transport > carrier-mediated transport > BART superfamily > AEC family

Organism: Davidia involucrata
Source: MapMan bin assignment (PLAZA 5.0)

Solute transport > carrier-mediated transport > BART superfamily > AEC family > auxin efflux transporter (PIN) (20):
Dinv41125 Dinv07647 Dinv25807 Dinv02955 Dinv00144 Dinv27635 Dinv22705 Dinv25480 Dinv13209 Dinv22668 Dinv06516 Dinv07648 Dinv29115 Dinv44211 Dinv21471 Dinv33719 Dinv41202 Dinv05638 Dinv05175 Dinv16114

Solute transport > carrier-mediated transport > BART superfamily > AEC family > auxin transporter (PILS) (13):
Dinv40202, Dinv40225, Dinv33984, Dinv28294, Dinv28310, Dinv16200, Dinv23334, Dinv16932, Dinv40223, Dinv14865, Dinv05147, Dinv05890, Dinv25372

Identifier: 24.2.5.2
Parent bin: Solute transport > carrier-mediated transport > BART superfamily
Child terms with annotated genes: Solute transport > carrier-mediated transport > BART superfamily > AEC family > auxin efflux transporter (PIN) (20); Solute transport > carrier-mediated transport > BART superfamily > AEC family > auxin transporter (PILS) (13)
